A KEGG organism pathway
Organism: Streptococcus lactarius (Prokaryotes > Bacteria > Bacilli > Streptococcus)
The steps and any description are KEGG's general ones. This genome's genes are matched to them by orthology.

## Reactions
  Acetoacetyl-CoA + Acetyl-CoA => (S)-3-Hydroxy-3-methylglutaryl-CoA. (S)-3-Hydroxy-3-methylglutaryl-CoA + CoA <=> Acetyl-CoA + H2O + Acetoacetyl-CoA (R01978, EC 2.3.3.10). Catalysed by hydroxymethylglutaryl-CoA synthase: J4854_09130.
  Propan-2-ol <=> Acetone. Propan-2-ol + NAD+ <=> Acetone + NADH + H+ (R10703, EC 1.1.1.-). Catalysed by alcohol dehydrogenase: J4854_00465.
  Pyruvate => Acetyl-CoA. Acetyl-CoA + Formate <=> CoA + Pyruvate (R00212, EC 2.3.1.54). Catalysed by formate C-acetyltransferase: pflB (J4854_09110).
  Pyruvate => (S)-2-Acetolactate. (S)-2-Acetolactate + CO2 <=> 2 Pyruvate (R00226, EC 2.2.1.6). Catalysed by acetolactate synthase I/II/III large subunit: J4854_02140; acetolactate synthase I/III small subunit: ilvN (J4854_02145).
  (S)-2-Acetolactate => (R)-Acetoin. (S)-2-Acetolactate <=> (R)-Acetoin + CO2 (R02948, EC 4.1.1.5). Catalysed by acetolactate decarboxylase: budA (J4854_07285).
  (R)-Acetoin <=> (R,R)-Butane-2,3-diol. (R,R)-Butane-2,3-diol + NAD+ <=> (R)-Acetoin + NADH + H+ (R02946, EC 1.1.1.4). Catalysed by (R,R)-butanediol dehydrogenase / meso-butanediol dehydrogenase / diacetyl reductase: J4854_08400; meso-butanediol dehydrogenase / (S,S)-butanediol dehydrogenase / diacetyl reductase: J4854_09515.
  Diacetyl => (R)-Acetoin. (R)-Acetoin + NAD+ <=> Diacetyl + NADH + H+ (R02855, EC 1.1.1.303). Catalysed by (R,R)-butanediol dehydrogenase / meso-butanediol dehydrogenase / diacetyl reductase: J4854_08400; meso-butanediol dehydrogenase / (S,S)-butanediol dehydrogenase / diacetyl reductase: J4854_09515.
  Diacetyl => (S)-Acetoin. Diacetyl + NADH + H+ <=> (S)-Acetoin + NAD+ (R09078, EC 1.1.1.304). Catalysed by meso-butanediol dehydrogenase / (S,S)-butanediol dehydrogenase / diacetyl reductase: J4854_09515.
  (S)-Acetoin <=> (S,S)-Butane-2,3-diol. (S,S)-Butane-2,3-diol + NAD+ <=> (S)-Acetoin + NADH + H+ (R03707, EC 1.1.1.76). Catalysed by meso-butanediol dehydrogenase / (S,S)-butanediol dehydrogenase / diacetyl reductase: J4854_09515.
  Butanal => Butanoyl-CoA. Butanal + CoA + NAD+ <=> Butanoyl-CoA + NADH + H+ (R01172, EC 1.2.1.10). Catalysed by acetaldehyde dehydrogenase / alcohol dehydrogenase: adhE (J4854_00440).
  meso-2,3-Butanediol <=> (S)-Acetoin. meso-2,3-Butanediol + NAD+ <=> (S)-Acetoin + NADH + H+ (R10504, EC 1.1.1.-). Catalysed by (R,R)-butanediol dehydrogenase / meso-butanediol dehydrogenase / diacetyl reductase: J4854_08400.
  meso-2,3-Butanediol <=> (R)-Acetoin. meso-2,3-Butanediol + NAD+ <=> (R)-Acetoin + NADH + H+ (R10505, EC 1.1.1.-). Catalysed by meso-butanediol dehydrogenase / (S,S)-butanediol dehydrogenase / diacetyl reductase: J4854_09515.

Name of this pathway: Butanoate metabolism - Streptococcus lactarius
KEGG pathway slat00650
Class: Metabolism > Carbohydrate metabolism
